A KEGG organism pathway
Organism: Yersinia similis (Prokaryotes > Bacteria > Enterobacteria > Yersinia)
Projected from a reference pathway through KEGG orthologs, so not all of it need apply to this organism.

Reaction sequence 1
(1) 5-Phospho-alpha-D-ribose 1-diphosphate <=> 1-(5-Phospho-D-ribosyl)-ATP. 1-(5-Phospho-D-ribosyl)-ATP + Diphosphate <=> ATP + 5-Phospho-alpha-D-ribose 1-diphosphate (R01071, EC 2.4.2.17). Catalysed by ATP phosphoribosyltransferase: hisG (BF17_17160).
(2) 1-(5-Phospho-D-ribosyl)-ATP => Phosphoribosyl-AMP. 1-(5-Phospho-D-ribosyl)-ATP + H2O <=> Phosphoribosyl-AMP + Diphosphate (R04035, EC 3.6.1.31). Catalysed by phosphoribosyl-AMP cyclohydrolase / phosphoribosyl-ATP pyrophosphohydrolase: BF17_17125.
(3) Phosphoribosyl-AMP => 5-(5-Phospho-D-ribosylaminoformimino)-1-(5-phosphoribosyl)-imidazole-4-carboxamide. Phosphoribosyl-AMP + H2O <=> 5-(5-Phospho-D-ribosylaminoformimino)-1-(5-phosphoribosyl)-imidazole-4-carboxamide (R04037, EC 3.5.4.19). Catalysed by phosphoribosyl-AMP cyclohydrolase / phosphoribosyl-ATP pyrophosphohydrolase: BF17_17125.
(4) 5-(5-Phospho-D-ribosylaminoformimino)-1-(5-phosphoribosyl)-imidazole-4-carboxamide <=> N-(5'-Phospho-D-1'-ribulosylformimino)-5-amino-1-(5''-phospho-D-ribosyl)-4-imidazolecarboxamide (R04640, EC 5.3.1.16). Catalysed by phosphoribosylformimino-5-aminoimidazole carboxamide ribotide isomerase: BF17_17135.
(5) N-(5'-Phospho-D-1'-ribulosylformimino)-5-amino-1-(5''-phospho-D-ribosyl)-4-imidazolecarboxamide => D-erythro-1-(Imidazol-4-yl)glycerol 3-phosphate. N-(5'-Phospho-D-1'-ribulosylformimino)-5-amino-1-(5''-phospho-D-ribosyl)-4-imidazolecarboxamide + L-Glutamine <=> D-erythro-1-(Imidazol-4-yl)glycerol 3-phosphate + 1-(5'-Phosphoribosyl)-5-amino-4-imidazolecarboxamide + L-Glutamate (R04558, EC 4.3.2.10). Catalysed by imidazole glycerol-phosphate synthase subunit HisF: BF17_17130; imidazole glycerol-phosphate synthase subunit HisH: hisH (BF17_17140).
(6) D-erythro-1-(Imidazol-4-yl)glycerol 3-phosphate => 3-(Imidazol-4-yl)-2-oxopropyl phosphate. D-erythro-1-(Imidazol-4-yl)glycerol 3-phosphate <=> 3-(Imidazol-4-yl)-2-oxopropyl phosphate + H2O (R03457, EC 4.2.1.19). Catalysed by imidazoleglycerol-phosphate dehydratase / histidinol-phosphatase: BF17_17145.
(7) 3-(Imidazol-4-yl)-2-oxopropyl phosphate <=> L-Histidinol phosphate. L-Histidinol phosphate + 2-Oxoglutarate <=> 3-(Imidazol-4-yl)-2-oxopropyl phosphate + L-Glutamate (R03243, EC 2.6.1.9). Catalysed by histidinol-phosphate aminotransferase: BF17_17150.
(8) L-Histidinol phosphate => L-Histidinol. L-Histidinol phosphate + H2O <=> L-Histidinol + Orthophosphate (R03013, EC 3.1.3.15). Catalysed by imidazoleglycerol-phosphate dehydratase / histidinol-phosphatase: BF17_17145.
(9) L-Histidinol => L-Histidinal. L-Histidinol + NAD+ <=> L-Histidinal + NADH + H+ (R03012, EC 1.1.1.23). Catalysed by histidinol dehydrogenase: hisD (BF17_17155).
(10) L-Histidinal => L-Histidine. L-Histidinal + H2O + NAD+ <=> L-Histidine + NADH + H+ (R01163, EC 1.1.1.23). Catalysed by histidinol dehydrogenase: hisD.

Reaction sequence 2 (genes listed for only part of it)
(1) L-Histidine => Urocanate. L-Histidine <=> Urocanate + Ammonia (R01168, EC 4.3.1.3). Catalysed by histidine ammonia-lyase: BF17_07130.
(2) Urocanate => 4-Imidazolone-5-propanoate. 4-Imidazolone-5-propanoate <=> Urocanate + H2O (R02914, EC 4.2.1.49). Catalysed by urocanate hydratase: BF17_07135.
(3) 4-Imidazolone-5-propanoate => N-Formimino-L-glutamate. 4-Imidazolone-5-propanoate + H2O <=> N-Formimino-L-glutamate (R02288, EC 3.5.2.7). Catalysed by imidazolonepropionase: BF17_18670.
(4) N-Formimino-L-glutamate => N-Formyl-L-glutamate. Reaction R02286. No gene is listed for this step.
(5) N-Formyl-L-glutamate => L-Glutamate. N-Formyl-L-glutamate + H2O <=> Formate + L-Glutamate (R00525, EC 3.5.1.68). Catalysed by N-formylglutamate deformylase: BF17_18665.

This pathway is Histidine metabolism - Yersinia similis.
KEGG pathway ysi00340
Class: Metabolism > Amino acid metabolism

Modules complete in this genome
Histidine biosynthesis, PRPP => histidine (M00026)
